Organism: Physcomitrium patens
Source: MapMan bin assignment (MapMan store resource 542)

Genes assigned to this bin (3):
- pp3c23_20400v3.1
- pp3c1_140v3.1
- pp3c11_690v3.1

MapMan bin: Carbohydrate metabolism > sucrose metabolism > biosynthesis > cytosolic UDP-glucose pyrophosphorylase
Identifier: 3.1.2.6
Parent bin: Carbohydrate metabolism > sucrose metabolism > biosynthesis
